MapMan bin: 17 > 1 > 3 > 2 > 2 > 3 > 7
Species: Solanum tuberosum
Database: MapMan bin assignment (Mercator4 v7, UniTato)
Identifier: 17.1.3.2.2.3.7
Parent bin: Protein biosynthesis > ribosome biogenesis > small ribosomal subunit (SSU) > SSU processome > pre-40S ribosomal subunit nuclear assembly > UtpB module

Genes assigned to this bin (1):
- Soltu.DM.03G030470
